Organism: Streptomyces capillispiralis. Proteins placed by automatic annotation (unreviewed entries).

Member: phenylacetate--CoA ligase (EC 6.2.1.30). Genes: FHX78_116522 (A0A561TQU5)
  2-phenylacetate + ATP + CoA = phenylacetyl-CoA + AMP + diphosphate [RHEA:20956]

Pathway: phenylacetate degradation (aromatic compound metabolism) in Streptomyces capillispiralis.
